Organism: Azomonas agilis. Proteins placed by automatic annotation (unreviewed entries).

Sub-pathway: L-methionine from S-methyl-5-thio-alpha-D-ribose 1-phosphate
Step 1 of 6: S-methyl-5-thioribose-1-phosphate isomerase (EC 5.3.1.23). Genes: mtnA (LX59_01917, A0A562I2T0)
  5-(methylsulfanyl)-alpha-D-ribose 1-phosphate = 5-(methylsulfanyl)-D-ribulose 1-phosphate [RHEA:19989]
  5-deoxy-alpha-D-ribose 1-phosphate = 5-deoxy-D-ribulose 1-phosphate [RHEA:61296]
Step 2 of 6: methylthioribulose 1-phosphate dehydratase (EC 4.2.1.109). Genes: mtnB (LX59_01822, A0A562I1H8)
  5-(methylsulfanyl)-D-ribulose 1-phosphate = 5-methylsulfanyl-2,3-dioxopentyl phosphate + H2O [RHEA:15549]
Step 3 of 6: acireductone synthase (EC 3.1.3.77). Genes: mtnC (LX59_01820, A0A562I1F8)
  5-methylsulfanyl-2,3-dioxopentyl phosphate + H2O = 1,2-dihydroxy-5-(methylsulfanyl)pent-1-en-3-one + phosphate [RHEA:21700]
Step 5 of 6: acireductone dioxygenase (Ni(2+)-requiring) (EC 1.13.11.53); acireductone dioxygenase (Fe(2+)-requiring) (EC 1.13.11.54). Genes: mtnD (LX59_01821, A0A562I1J9)
  1,2-dihydroxy-5-(methylsulfanyl)pent-1-en-3-one + O2 = 3-(methylsulfanyl)propanoate + CO + formate + 2 H(+) [RHEA:14161]
  1,2-dihydroxy-5-(methylsulfanyl)pent-1-en-3-one + O2 = 4-methylsulfanyl-2-oxobutanoate + formate + 2 H(+) [RHEA:24504]

Pathway: L-methionine biosynthesis via salvage pathway (amino-acid biosynthesis) in Azomonas agilis.
